Organism: Chromatium okenii. Proteins placed by automatic annotation (unreviewed entries).

Sub-pathway: 2-oxobutanoate from L-threonine
Step 1 of 1: threonine ammonia-lyase (EC 4.3.1.19). Genes: ilvA (CXB77_14390, A0A2S7XPQ5)
  L-threonine = 2-oxobutanoate + NH4(+) [RHEA:22108]

Sub-pathway: L-isoleucine from 2-oxobutanoate
Step 1 of 4: acetolactate synthase (EC 2.2.1.6). Genes: ilvB (CXB77_03095, A0A2S7XTE6), CXB77_03100 (A0A2S7XU41)
  2 pyruvate + H(+) = (2S)-2-acetolactate + CO2 [RHEA:25249]
Step 2 of 4: ketol-acid reductoisomerase (NADP(+)) (EC 1.1.1.86); ketol-acid reductoisomerase [NAD(P)(+)] (EC 1.1.1.383). Genes: ilvC (CXB77_03115, A0A2S7XUA2)
  (2R)-2,3-dihydroxy-3-methylbutanoate + NADP(+) = (2S)-2-acetolactate + NADPH + H(+) [RHEA:22068]
  (2R,3R)-2,3-dihydroxy-3-methylpentanoate + NADP(+) = (S)-2-ethyl-2-hydroxy-3-oxobutanoate + NADPH + H(+) [RHEA:13493]
Step 3 of 4: dihydroxy-acid dehydratase (EC 4.2.1.9). Genes: ilvD (CXB77_10195, A0A2S7XRI3)
  (2R,3R)-2,3-dihydroxy-3-methylpentanoate = (S)-3-methyl-2-oxopentanoate + H2O [RHEA:27694]
  (2R)-2,3-dihydroxy-3-methylbutanoate = 3-methyl-2-oxobutanoate + H2O [RHEA:24809]
Step 4 of 4: branched-chain-amino-acid transaminase (EC 2.6.1.42). Genes: ilvE (CXB77_17410, A0A2S7XN92)
  L-isoleucine + 2-oxoglutarate = (S)-3-methyl-2-oxopentanoate + L-glutamate [RHEA:24801]
  L-valine + 2-oxoglutarate = 3-methyl-2-oxobutanoate + L-glutamate [RHEA:24813]
  L-leucine + 2-oxoglutarate = 4-methyl-2-oxopentanoate + L-glutamate [RHEA:18321]

Pathway: L-isoleucine biosynthesis (amino-acid biosynthesis) in Chromatium okenii.
